Pathway: Valine, leucine and isoleucine degradation - Maribacter cobaltidurans
KEGG pathway marb00280
Organism: Maribacter cobaltidurans (Prokaryotes > Bacteria > Bacteroidota > Maribacter)
Genes are placed on KEGG's reference pathway by orthology. The organism may not use every step.
Class: Metabolism > Amino acid metabolism

Propanoyl-CoA metabolism, propanoyl-CoA => succinyl-CoA (module M00741, partly present):
Step 1: Propanoyl-CoA => (S)-Methylmalonyl-CoA. Reaction R01859. No gene is listed for this step.
Step 2: (S)-Methylmalonyl-CoA <=> (R)-Methylmalonyl-CoA. (R)-Methylmalonyl-CoA <=> (S)-Methylmalonyl-CoA (R02765, EC 5.1.99.1). Catalysed by methylmalonyl-CoA/ethylmalonyl-CoA epimerase: mce (CJ263_08570).
Step 3: (R)-Methylmalonyl-CoA <=> Succinyl-CoA (R00833, EC 5.4.99.2). Catalysed by methylmalonyl-CoA mutase: CJ263_06510, CJ263_06515.

Further reactions:
* L-Leucine <=> 4-Methyl-2-oxopentanoate. L-Leucine + 2-Oxoglutarate <=> 4-Methyl-2-oxopentanoate + L-Glutamate (R01090, EC 2.6.1.42). Catalysed by branched-chain amino acid aminotransferase: CJ263_20010, CJ263_02265.
* 4-Methyl-2-oxopentanoate + Thiamin diphosphate => 3-Methyl-1-hydroxybutyl-ThPP. 4-Methyl-2-oxopentanoate + Thiamin diphosphate <=> 3-Methyl-1-hydroxybutyl-ThPP + CO2 (R07601, EC 1.2.4.4). Catalysed by 2-oxoisovalerate dehydrogenase E1 component: CJ263_18610.
* 3-Methyl-1-hydroxybutyl-ThPP + Enzyme N6-(lipoyl)lysine <=> [Dihydrolipoyllysine-residue (2-methylpropanoyl)transferase] S-(3-methylbutanoyl)dihydrolipoyllysine + Thiamin diphosphate (R07602, EC 1.2.4.4). Catalysed by 2-oxoisovalerate dehydrogenase E1 component: CJ263_18610.
* Enzyme N6-(dihydrolipoyl)lysine => Enzyme N6-(lipoyl)lysine. Enzyme N6-(dihydrolipoyl)lysine + NAD+ <=> Enzyme N6-(lipoyl)lysine + NADH + H+ (R07618, EC 1.8.1.4). Catalysed by dihydrolipoyl dehydrogenase: lpdA (CJ263_14935), lpdA (CJ263_20810).
* 3-Methylcrotonyl-CoA => 3-Methylglutaconyl-CoA. ATP + 3-Methylcrotonyl-CoA + HCO3- <=> ADP + Orthophosphate + 3-Methylglutaconyl-CoA (R04138, EC 6.4.1.4). Catalysed by 3-methylcrotonyl-CoA carboxylase beta subunit: CJ263_00340.
* (S)-3-Hydroxy-3-methylglutaryl-CoA => Acetoacetate. (S)-3-Hydroxy-3-methylglutaryl-CoA <=> Acetyl-CoA + Acetoacetate (R01360, EC 4.1.3.4). Catalysed by hydroxymethylglutaryl-CoA lyase: CJ263_02095.
* 3-Methyl-2-oxobutanoic acid + Thiamin diphosphate => 2-Methyl-1-hydroxypropyl-ThPP. 3-Methyl-2-oxobutanoic acid + Thiamin diphosphate <=> 2-Methyl-1-hydroxypropyl-ThPP + CO2 (R07599, EC 1.2.4.4). Catalysed by 2-oxoisovalerate dehydrogenase E1 component: CJ263_18610.
* 2-Methyl-1-hydroxypropyl-ThPP + Enzyme N6-(lipoyl)lysine <=> [Dihydrolipoyllysine-residue (2-methylpropanoyl)transferase] S-(2-methylpropanoyl)dihydrolipoyllysine + Thiamin diphosphate (R07600, EC 1.2.4.4). Catalysed by 2-oxoisovalerate dehydrogenase E1 component: CJ263_18610.
* (S)-3-Methyl-2-oxopentanoic acid + Thiamin diphosphate => 2-Methyl-1-hydroxybutyl-ThPP. (S)-3-Methyl-2-oxopentanoic acid + Thiamin diphosphate <=> 2-Methyl-1-hydroxybutyl-ThPP + CO2 (R07603, EC 1.2.4.4). Catalysed by 2-oxoisovalerate dehydrogenase E1 component: CJ263_18610.
* Enzyme N6-(lipoyl)lysine + 2-Methyl-1-hydroxybutyl-ThPP => [Dihydrolipoyllysine-residue (2-methylpropanoyl)transferase] S-(2-methylbutanoyl)dihydrolipoyllysine + Thiamin diphosphate. 2-Methyl-1-hydroxybutyl-ThPP + Enzyme N6-(lipoyl)lysine <=> [Dihydrolipoyllysine-residue (2-methylpropanoyl)transferase] S-(2-methylbutanoyl)dihydrolipoyllysine + Thiamin diphosphate (R07604, EC 1.2.4.4). Catalysed by 2-oxoisovalerate dehydrogenase E1 component: CJ263_18610.
* 2-Methylacetoacetyl-CoA => Propanoyl-CoA + Acetyl-CoA. Propanoyl-CoA + Acetyl-CoA <=> CoA + 2-Methylacetoacetyl-CoA (R00927, EC 2.3.1.16). Catalysed by acetyl-CoA acyltransferase: CJ263_17540.
* Acetyl-CoA <=> Acetoacetyl-CoA. 2 Acetyl-CoA <=> CoA + Acetoacetyl-CoA (R00238, EC 2.3.1.16, 2.3.1.9). Catalysed by acetyl-CoA C-acetyltransferase: CJ263_15230; acetyl-CoA acyltransferase: CJ263_17540.
* Methylmalonate => (R)-Methylmalonyl-CoA. Methylmalonate + CoA + ATP <=> (R)-Methylmalonyl-CoA + AMP + Diphosphate (R03383, EC 6.2.1.-). Catalysed by malonyl-CoA/methylmalonyl-CoA synthetase: CJ263_08435.
* Acetoacetate <=> Acetoacetyl-CoA. Succinyl-CoA + Acetoacetate <=> Succinate + Acetoacetyl-CoA (R00410, EC 2.8.3.5). Catalysed by 3-oxoacid CoA-transferase: CJ263_16450; 3-oxoacid CoA-transferase subunit A: CJ263_07785; 3-oxoacid CoA-transferase subunit B: CJ263_07780.
* L-Valine <=> 3-Methyl-2-oxobutanoic acid. L-Valine + 2-Oxoglutarate <=> 3-Methyl-2-oxobutanoic acid + L-Glutamate (R01214, EC 2.6.1.42). Catalysed by branched-chain amino acid aminotransferase: CJ263_20010, CJ263_02265.
* L-Isoleucine <=> (S)-3-Methyl-2-oxopentanoic acid. L-Isoleucine + 2-Oxoglutarate <=> (S)-3-Methyl-2-oxopentanoic acid + L-Glutamate (R02199, EC 2.6.1.42). Catalysed by branched-chain amino acid aminotransferase: CJ263_20010, CJ263_02265.
